Organism: Methylobacterium radiodurans. Proteins placed by automatic annotation (unreviewed entries).

Other members. Genes: acpP (DK427_10775, A0A2U8VRR6)

Pathway: KDO(2)-lipid A biosynthesis (glycolipid biosynthesis) in Methylobacterium radiodurans.
